441162.11 (emmamglass/ProbioticsAndWomensHealth): Ether lipid metabolism
Organism: Burkholderia oklahomensis C6786
4 reactions and 12 genes.
The model file names no subsystems; reactions are grouped by the subsystem or pathway that their identifiers have in BiGG, VMH, KEGG or MetaCyc, so a group may be only a fragment of its pathway.
Gene identifiers with a prefix, such as boc:BG90_1259, appear to be sequence matches in KEGG and can belong to other species.

reaction | equation | compartment | EC | gene rule | PMID
Plasmenylethanolamine ethanolamine phosphohydrolase | Plasmenylethanolamine + H2O <-> 1-Alkenyl-2-acylglycerol + H+ + Phosphoethanolamine | cytosol | 3.1.4.3 | boc:BG90_1259 or boc:BG90_5713 or cpra:CPter91_2626 or boc:BG90_5122 or boc:BG90_1286 or boc:BG90_2694 or boc:BG90_3534 or bts:Btus_0254 or phs:C2L64_13315 | -
Plasmanylcholine 2-acylhydrolase | 1-Radyl-2-acyl-sn-glycero-3-phosphocholine + H2O <-> 1-Alkyl-sn-glycero-3-phosphocholine + Carboxylic acid + H+ | cytosol | 3.1.1.4 | gpb:HDN1F_03120 | -
Plasmenylethanolamine 2-acylhydrolase | H2O + Plasmenylethanolamine <-> 1-Alkenylglycerophosphoethanolamine + Carboxylic acid + H+ | cytosol | 3.1.1.4 | gpb:HDN1F_03120 | -
R07385 | H2O + Plasmenylethanolamine <-> 2-Acyl-1-(1-alkenyl)-sn-glycero-3-phosphate + H+ + Aminoethanol | cytosol | 3.1.4.4 | afr:AFE_2079 or boc:BG90_239 | -

Genes: boc:BG90_1259, boc:BG90_5713, cpra:CPter91_2626, boc:BG90_5122, boc:BG90_1286, boc:BG90_2694, boc:BG90_3534, bts:Btus_0254, phs:C2L64_13315, gpb:HDN1F_03120, afr:AFE_2079, boc:BG90_239